Mycolic acid biosynthesis - Anaplasma ovis
KEGG pathway aoh00074
Organism: Anaplasma ovis (Prokaryotes > Bacteria > Alphaproteobacteria > Anaplasma)
Derived from the reference map by orthology, which does not show that the pathway is active here.
Class: Metabolism > Lipid metabolism

Mycolic acids are alpha-alkyl, beta-hydroxy long-chain fatty acids, which are essential components of the cell walls of mycobacteria and related bacteria such as Nocardia and Rhodococcus. The structures of mycolic acids are composed of a meromycolic chain and an alpha-branch. Functional groups and carbon chain lengths vary depending on the genus, species and strain levels of bacteria. Corynebacteria also synthesize mycolic acids, called corynomycolic acids, which are shorter and less modified than mycobacterial mycolic acids. In mycobacteria, the biosynthetic pathway starts with de novo synthesis and elongation of fatty acids by FAS I and FAS II, respectively. FAS II products undergo further elongation, desaturation and modification to produce meromycolic acids, while carboxylation of very-long-chain acyl-CoA further elongated by FAS I yields carboxyacyl-CoA (alpha-branch). Mycolic beta-ketoester formed by condensation of the activated meromycolic chain and the carboxylated acyl chain, upon reduction, leads to the mature mycolate, TMM (trehalose monomycolate). Mycolyltransferase (Ag85) then catalyzes the transfer of a mycolate from TMM to the cell wall arabinogalactan and to other TMMs to form mAGP and TDM (trehalose dimycolate), respectively.

## Reactions
Malonyl-CoA + Acyl-carrier protein => Malonyl-[acyl-carrier protein]. Malonyl-CoA + Acyl-carrier protein <=> CoA + Malonyl-[acyl-carrier protein] (R01626, EC 2.3.1.39). Catalysed by [acyl-carrier-protein] S-malonyltransferase: fabD (AOV_00230).
Apo-[acyl-carrier protein] => Acyl-carrier protein. CoA + Apo-[acyl-carrier protein] <=> Adenosine 3',5'-bisphosphate + Acyl-carrier protein (R01625, EC 2.7.8.7). Catalysed by holo-[acyl-carrier protein] synthase: AOV_01725.

## Other genes on the map
AOV_01110: acyl carrier protein [K02078]
